Ribosome biogenesis in eukaryotes - Coccinella septempunctata (seven-spotted ladybird)
KEGG pathway cset03008
Organism: Coccinella septempunctata (seven-spotted ladybird) (Eukaryotes > Animals > Insects > Coleoptera)
Genes are placed on KEGG's reference pathway by orthology. The organism may not use every step.
Class: Genetic Information Processing > Translation

[Genes]
- CkIIbeta (123315409): casein kinase II subunit beta [K03115]
- 123320379: casein kinase II subunit alpha-like [K03097; EC 2.7.11.1]
- 123322014: casein kinase II subunit alpha isoform X1 [K03097; EC 2.7.11.1]
- 123316498: casein kinase II subunit alpha-like isoform X1 [K03097; EC 2.7.11.1]
- 123306384: nucleolar protein 6-like isoform X1 [K14544]
- 123307707: nucleolar protein 6-like [K14544]
- 123312373: uncharacterized protein LOC123312373 [K14545]
- 123317836: uncharacterized protein LOC123317836 [K14545]
- 123311300: WD repeat-containing protein 43 [K14546]
- l(3)72Dn (123310758): U3 small nucleolar RNA-associated protein 4 homolog [K14548]
- 123314922: U3 small nucleolar RNA-associated protein 15 homolog [K14549]
- l(2)05287 (123322139): WD repeat-containing protein 75 [K14552]
- wcd (123310762): U3 small nucleolar RNA-associated protein 18 homolog [K14553]
- 123315122: WD repeat-containing protein 36 [K14554]
- 123310970: transducin beta-like protein 3 [K14555]
- 123317315: WD repeat-containing protein 3 [K14556]
- 123306414: U3 small nucleolar RNA-associated protein 6 homolog [K14557]
- 123315615: periodic tryptophan protein 2 homolog [K14558]
- 123307406: U3 small nucleolar ribonucleoprotein protein MPP10-like [K14559]
- 123308082: U3 small nucleolar ribonucleoprotein protein MPP10-like [K14559]
- 123315182: U3 small nucleolar ribonucleoprotein protein IMP3 [K14560]
- 123313226: U3 small nucleolar ribonucleoprotein protein IMP4 [K14561]
- 123320905: rRNA 2'-O-methyltransferase fibrillarin-like [K14563; EC 2.1.1.-]
- 123316672: rRNA 2'-O-methyltransferase fibrillarin-like [K14563; EC 2.1.1.-]
- 123313755: nucleolar protein 56 [K14564]
- 123314048: nucleolar protein 58 [K14565]
- hoip (123317148): NHP2-like protein 1 [K12845]
- Nop60B (123307832): H/ACA ribonucleoprotein complex subunit 4 [K11131; EC 5.4.99.-]
- 123317955: H/ACA ribonucleoprotein complex subunit 2-like protein [K11129]
- 123312802: H/ACA ribonucleoprotein complex subunit 1-like [K11128]
- 123314059: H/ACA ribonucleoprotein complex subunit 3 [K11130]
- Bka (123309430): rRNA-processing protein FCF1 homolog [K14566]
- 123317383: U3 small nucleolar RNA-associated protein 14 homolog A [K14567]
- drosha (123313511): ribonuclease 3 [K03685; EC 3.1.26.3]
- 123319951: ribosomal RNA small subunit methyltransferase NEP1-like [K14568; EC 2.1.1.260]
- 123314946: ribosomal RNA small subunit methyltransferase NEP1-like [K14568; EC 2.1.1.260]
- 123321290: LOW QUALITY PROTEIN: ribosome biogenesis protein BMS1 homolog [K14569]
- 123307643: ribosome biogenesis protein BMS1 homolog isoform X1 [K14569]
- l(1)G0020 (123310066): RNA cytidine acetyltransferase [K14521; EC 2.3.1.-]
- Rtc1 (123312365): probable RNA 3'-terminal phosphate cyclase-like protein [K11108]
- Pop1 (123312432): ribonucleases P/MRP protein subunit POP1 [K01164; EC 3.1.26.5]
- 123316978: uncharacterized protein LOC123316978 [K14523; EC 3.1.26.5]
- Pop4 (123320022): ribonuclease P protein subunit p29 [K03538; EC 3.1.26.5]
- Pop5 (123313135): ribonuclease P/MRP protein subunit POP5 [K03537; EC 3.1.26.5]
- Rpp25 (123313154): ribonuclease P protein subunit p25-like protein isoform X1 [K14525; EC 3.1.26.5]
- 123317510: ribonuclease P protein subunit p20-like isoform X1 [K14527; EC 3.1.26.5]
- Rpp30 (123312619): ribonuclease P protein subunit p30 [K03539; EC 3.1.26.5]
- Rexo5 (123308674): RNA exonuclease 5 [K14570; EC 3.1.-.-]
- 123316761: RNA exonuclease 1 homolog [K14570; EC 3.1.-.-]
- pcm (123312572): 5'-3' exoribonuclease 1 isoform X1 [K12618; EC 3.1.13.-]
- Rat1 (123308499): 5'-3' exoribonuclease 2 homolog [K12619; EC 3.1.13.-]
- Non1 (123306517): nucleolar GTP-binding protein 1 [K06943]
- 123313851: nucleolar GTP-binding protein 2 [K14537]
- 123313734: guanine nucleotide-binding protein-like 3 homolog [K14538]
- 123307317: uncharacterized AAA domain-containing protein C16E9.10c-like [K14571]
- 123307730: nuclear valosin-containing protein-like isoform X1 [K14571]
- 123310850: midasin [K14572]
- 123309191: RNA-binding protein 28 isoform X1 [K14573]
- 123318614: RNA-binding protein NOB1 [K11883]
- Ran (123313687): GTP-binding nuclear protein Ran [K07936]
- 123313014: exportin-1 [K14290]
- Nmd3 (123321320): 60S ribosomal export protein NMD3 [K07562]
- 123322003: nuclear RNA export factor 2-like [K14284]
- 123316283: nuclear RNA export factor 1-like [K14284]
- Nxt1 (123314339): NTF2-related export protein [K14285]
- eIF6 (123320050): eukaryotic translation initiation factor 6 [K03264]
- Sbds (123313221): ribosome maturation protein SBDS [K14574]
- 123316754: elongation factor-like GTPase 1 [K14536; EC 3.6.5.-]
- 123317312: large subunit GTPase 1 homolog [K14539; EC 3.6.1.-]
- 123310067: ATPase family protein 2 homolog isoform X1 [K14575]
- Ak6 (123319042): adenylate kinase isoenzyme 6 [K18532; EC 2.7.4.3]
- RIOK1 (123312544): serine/threonine-protein kinase RIO1 [K07178; EC 2.7.11.1]
- RIOK2 (123319898): serine/threonine-protein kinase rio2 [K07179; EC 2.7.11.1]
- 123308842: small subunit ribosomal RNA [K01979]
- 123316189: large subunit ribosomal RNA [K01982]
- 123308846: large subunit ribosomal RNA [K01982]
- 123322490: large subunit ribosomal RNA [K01982]
- 123312622: 5S ribosomal RNA [K01981]
- 123319678: small nucleolar RNA U3 [K14483]
- 123323070: small nucleolar RNA U3 [K14483]
